Murein Biosynthesis in Microbacterium hydrocarbonoxydans SA35
Subsystem of EMBL GEMs Microbacterium hydrocarbonoxydans SA35, a genome-scale metabolic model of Microbacterium hydrocarbonoxydans SA35. It holds 3 reactions and 4 genes.
The model file names no subsystems; reactions are grouped by the subsystem or pathway that their identifiers have in BiGG, VMH, KEGG or MetaCyc, so a group may be only a fragment of its pathway.

1. Murein polymerizing transglycosylase
   2 Undecaprenyl-diphospho-N-acetylmuramoyl-(N-acetylglucosamine)-L-ala-D-glu-meso-2,6-diaminopimeloyl-D-ala-D-ala [cytosol] → 2 H+ [cytosol] + 2 Undecaprenyl diphosphate [cytosol] + Two linked disacharide pentapeptide murein units (uncrosslinked, middle of chain) [periplasm]
   Genes: WP_045255791.1 or WP_045258235.1 or (WP_045255791.1 and WP_045257386.1)

2. Murein crosslinking transpeptidase 1A:(A2pm->D-ala) (periplasm)
   Two linked disacharide pentapeptide murein units (uncrosslinked, middle of chain) → D-Alanine + Two disacharide linked murein units, pentapeptide crosslinked tetrapeptide (A2pm->D-ala) (middle of chain)  (periplasm)
   Genes: WP_045255791.1 or WP_045257428.1

3. Murein L,D-carboxypeptidase (murein5px4p) (periplasm), EC 3.4.17.13
   H2O + Two disacharide linked murein units, pentapeptide crosslinked tetrapeptide (A2pm->D-ala) (middle of chain) → D-Alanyl-D-alanine + Two disacharide linked murein units, tripeptide crosslinked tetrapeptide (A2pm->D-ala) (middle of chain)  (periplasm)

Genes: WP_045255791.1, WP_045257428.1, WP_045258235.1, WP_045257386.1